UDP-alpha-D-xylose biosynthesis in Manihot esculenta

Class: Nucleotide-sugar biosynthesis. Proteins placed by automatic annotation (unreviewed entries).

Sub-pathway: UDP-alpha-D-xylose from UDP-alpha-D-glucuronate
Step 1 of 1: UDP-glucuronate decarboxylase (EC 4.1.1.35). Genes: MANES_04G032900v8 (A0A251L016), MANES_11G132500v8 (A0A2C9V126), MANES_10G032500v8 (A0A2C9V305)
  UDP-alpha-D-glucuronate + H(+) = UDP-alpha-D-xylose + CO2 [RHEA:23916]

Not placed at a step:
Other members. Genes: MANES_08G074700v8 (A0A2C9VEE7), MANES_05G062100v8 (A0A2C9VTU8), MANES_01G219000v8 (A0A2C9WNG1)
